Pentose phosphate pathway in Sulfuriflexus mobilis aks1

Genome GCF_003967195.1 (Gammaproteobacteria); 6 of 8 orthologous groups present.

- Zwf, Glucose-6-phosphate dehydrogenase (COG0364; EC 1.1.1.49): EL386_RS06330 (WP_126454517.1, 499 aa)
  D-glucose 6-phosphate + NADP(+) = 6-phospho-D-glucono-1,5-lactone + NADPH + H(+)
- Pgl, 6-phosphogluconolactonase (COG0363; EC 3.1.1.31): EL386_RS06335 (WP_126454519.1, 228 aa)
  6-phospho-D-glucono-1,5-lactone + H2O = 6-phospho-D-gluconate + H(+)
- Rpe, Ribulose-5-phosphate 3-epimerase (COG0036; EC 5.1.3.1): EL386_RS01900 (WP_126452740.1, 236 aa)
  D-ribulose 5-phosphate = D-xylulose 5-phosphate
- RpiA, Ribose 5-phosphate isomerase A (COG0120; EC 5.3.1.6): EL386_RS01990 (WP_126452774.1, 220 aa)
  aldehydo-D-ribose 5-phosphate = D-ribulose 5-phosphate
- TktA, Transketolase (COG0021; EC 2.2.1.1): EL386_RS01645 (WP_126452642.1, 665 aa)
  D-sedoheptulose 7-phosphate + D-glyceraldehyde 3-phosphate = aldehydo-D-ribose 5-phosphate + D-xylulose 5-phosphate
- TalB, Transaldolase (COG0176; EC 2.2.1.2): EL386_RS07715 (WP_126455002.1, 372 aa)
  D-sedoheptulose 7-phosphate + D-glyceraldehyde 3-phosphate = D-erythrose 4-phosphate + beta-D-fructose 6-phosphate
Not found in this genome: Gnd (COG0362), RpiB (COG0698)
